One subsystem of EMBL GEMs Prauserella rugosa NRRL B 2295, a genome-scale metabolic model of Prauserella rugosa NRRL B 2295: 3 reactions and 9 genes.
The model file names no subsystems; reactions are grouped by the subsystem or pathway that their identifiers have in BiGG, VMH, KEGG or MetaCyc, so a group may be only a fragment of its pathway.

1. Acyl-CoA dehydrogenase (butanoyl-CoA), EC 1.3.99.2
   Crotonoyl-CoA + H+ + NADH → Butanoyl-CoA + NAD+  (cytosol)
   Genes: WP_030531441.1 or WP_030531490.1 or WP_030533085.1 or WP_051758013.1

2. Acyl-CoA dehydrogenase (hexanoyl-CoA), EC 1.3.1.44
   H+ + Trans-Hex-2-enoyl-CoA + NADH → Hexanoyl-CoA (n-C6:0CoA) + NAD+  (cytosol)
   Genes: WP_030531441.1 or WP_030531490.1

3. Fatty acid  CoA ligase  tetradecanoate
   ATP + CoA + Tetradecanoate (n-C14:0) → AMP + Diphosphate + Tetradecanoyl-CoA (n-C14:0CoA)  (cytosol)
   Genes: WP_030530324.1 or WP_030531638.1 or WP_030534103.1 or WP_030534218.1 or WP_036876261.1

Subsystem: Fatty Acid Degradation